Organism: Mangrovibacillus cuniculi. Proteins placed by automatic annotation (unreviewed entries).

Sub-pathway: glycine from L-serine
Step 1 of 1: glycine hydroxymethyltransferase (EC 2.1.2.1). Genes: glyA (G8O30_12475, A0A7S8CDD1)
  (6R)-5,10-methylene-5,6,7,8-tetrahydrofolate + glycine + H2O = (6S)-5,6,7,8-tetrahydrofolate + L-serine [RHEA:15481]

Pathway: glycine biosynthesis (amino-acid biosynthesis) in Mangrovibacillus cuniculi.
